One subsystem of PanModel (Yeast-Species-GEMs, pan), a genome-scale metabolic model of Saccharomyces cerevisiae S288C: 331 reactions and 22 genes (part 1 of 3).

- 2-methylbutanal + H+ + NADPH -> 2-methylbutanol + NADP(+) in the cytoplasm. aldehyde dehydrogenase (2-methylbutanol, NADP) (EC 1.1.1.-, 1.1.1.2), encoded by ADH7 or GCY1.
- acetaldehyde + H2O + NADP(+) -> acetate + 2 H+ + NADPH in the cytoplasm. aldehyde dehydrogenase (acetaldehyde, NADP) (EC 1.2.1.4), encoded by ALD5.
- H2O + indol-3-ylacetaldehyde + NADP(+) -> 2 H+ + indole-3-acetate + NADPH in the cytoplasm. aldehyde dehydrogenase (indole-3-acetaldehyde, NADP) (EC 1.2.1.4), encoded by ALD5.
- glycerol + NADP(+) -> glycerone + H+ + NADPH in the cytoplasm. glycerol dehydrogenase (NADP-dependent) (EC 1.1.1.156), encoded by GCY1.
- ATP + glycerone -> ADP + dihydroxyacetone phosphate + H+ in the cytoplasm. dihydroxyacetone kinase (EC 2.7.1.28, 2.7.1.29), encoded by DAK2.
- H+ + NADPH + phenylacetaldehyde -> 2-phenylethanol + NADP(+) in the cytoplasm. aldehyde dehydrogenase (2-phenylethanol, NADP) (EC 1.1.1.2), encoded by ADH7.
- acetaldehyde + H2O + NAD -> acetate + 2 H+ + NADH in the mitochondrion. aldehyde dehydrogenase (acetylaldehyde, NAD) (EC 1.2.1.5), encoded by ALD5.
- acetaldehyde + H2O + NADP(+) -> acetate + 2 H+ + NADPH in the mitochondrion. aldehyde dehydrogenase (acetylaldehyde, NADP) (EC 1.2.1.5), encoded by ALD5.
- H2O + indol-3-ylacetaldehyde + NAD -> 2 H+ + indole-3-acetate + NADH in the mitochondrion. aldehyde dehydrogenase (indole-3-acetaldehyde, NAD) (EC 1.2.1.5), encoded by ALD5.
- H2O + indol-3-ylacetaldehyde + NADP(+) -> 2 H+ + indole-3-acetate + NADPH in the mitochondrion. aldehyde dehydrogenase (indole-3-acetaldehyde, NADP) (EC 1.2.1.5), encoded by ALD5.
- 3-methylbutanal + H+ + NADPH -> isoamylol + NADP(+) in the cytoplasm. aldehyde dehydrogenase (isoamyl alcohol, NADP) (EC 1.1.1.2), encoded by ADH7.
- H+ + isobutyraldehyde + NADPH -> isobutanol + NADP(+) in the cytoplasm. aldehyde dehydrogenase (isobutyl alcohol, NADP) (EC 1.1.1.2), encoded by ADH7 or yHMPu5000035047_Barnettozyma_pratensis@Seq_382 or Candida_versatilis@Seq_1302.
- 4-aminobutanal + H2O + NAD -> gamma-aminobutyrate + 2 H+ + NADH in the mitochondrion. Aminobutyraldehyde dehydrogenase (EC 1.2.1.5), encoded by ALD5.
- palmitoyl-CoA + glycerol 3-phosphate -> CoA + 1-acyl-sn-glycerol 3-phosphate (16:0) in the endoplasmic reticulum membrane. glycerol-3-phosphate acyltransferase (16:0), ER membrane (EC 2.3.1.15, 2.3.1.42), encoded by SCT1.
- palmitoleoyl-CoA(4-) + 1-acyl-sn-glycerol 3-phosphate (16:0) -> CoA + phosphatidate (1-16:0, 2-16:1) in the endoplasmic reticulum membrane. 1-acyl-sn-glycerol-3-phosphate acyltransferase (1-16:0, 2-16:1), ER membrane (EC 2.3.1.23, 2.3.1.51), encoded by ALE1.
- H2O + phosphatidate (1-16:0, 2-16:1) -> phosphate + diglyceride (1-16:0, 2-16:1) in the endoplasmic reticulum membrane. PA phosphatase (1-16:0, 2-16:1), ER membrane (EC 3.1.3.4), encoded by PAH1.
- palmitoyl-CoA + diglyceride (1-16:0, 2-16:1) -> CoA + triglyceride (1-16:0, 2-16:1, 3-16:0) in the endoplasmic reticulum membrane. diacylglycerol acyltransferase (1-16:0, 2-16:1, 3-16:0), ER membrane (EC 2.3.1.20, 2.3.1.22, 2.3.1.26), encoded by ARE2 or DGA1.
- palmitoleoyl-CoA(4-) + diglyceride (1-16:0, 2-16:1) -> CoA + triglyceride (1-16:0, 2-16:1, 3-16:1) in the endoplasmic reticulum membrane. diacylglycerol acyltransferase (1-16:0, 2-16:1, 3-16:1), ER membrane (EC 2.3.1.20, 2.3.1.22, 2.3.1.26), encoded by ARE2 or DGA1.
- diglyceride (1-16:0, 2-16:1) + phosphatidylethanolamine (1-16:0, 2-16:1) <-> triglyceride (1-16:0, 2-16:1, 3-16:1) + 1-acylglycerophosphoethanolamine (16:0) in the endoplasmic reticulum membrane. PE (1-16:0, 2-16:1) diacylglycerol (1-16:0, 2-16:1) acyltransferase, ER membrane (EC 2.3.1.158), encoded by LRO1.
- diglyceride (1-16:0, 2-16:1) + phosphatidylethanolamine (1-16:1, 2-16:1) <-> triglyceride (1-16:0, 2-16:1, 3-16:1) + 1-acylglycerophosphoethanolamine (16:1) in the endoplasmic reticulum membrane. PE (1-16:1, 2-16:1) diacylglycerol (1-16:0, 2-16:1) acyltransferase, ER membrane (EC 2.3.1.158), encoded by LRO1.
- diglyceride (1-16:0, 2-16:1) + phosphatidylethanolamine (1-18:0, 2-16:1) <-> triglyceride (1-16:0, 2-16:1, 3-16:1) + 1-acylglycerophosphoethanolamine (18:0) in the endoplasmic reticulum membrane. PE (1-18:0, 2-16:1) diacylglycerol (1-16:0, 2-16:1) acyltransferase, ER membrane (EC 2.3.1.158), encoded by LRO1.
- diglyceride (1-16:0, 2-16:1) + phosphatidylethanolamine (1-18:1, 2-16:1) <-> triglyceride (1-16:0, 2-16:1, 3-16:1) + 1-acylglycerophosphoethanolamine (18:1) in the endoplasmic reticulum membrane. PE (1-18:1, 2-16:1) diacylglycerol (1-16:0, 2-16:1) acyltransferase, ER membrane (EC 2.3.1.158), encoded by LRO1.
- diglyceride (1-16:0, 2-16:1) + phosphatidylcholine (1-16:0, 2-16:1) <-> triglyceride (1-16:0, 2-16:1, 3-16:1) + 1-acylglycerophosphocholine (16:0) in the endoplasmic reticulum membrane. PC (1-16:0, 2-16:1) diacylglycerol (1-16:0, 2-16:1) acyltransferase, ER membrane (EC 2.3.1.158), encoded by LRO1.
- diglyceride (1-16:0, 2-16:1) + phosphatidylcholine (1-16:1, 2-16:1) <-> triglyceride (1-16:0, 2-16:1, 3-16:1) + 1-acylglycerophosphocholine (16:1) in the endoplasmic reticulum membrane. PC (1-16:1, 2-16:1) diacylglycerol (1-16:0, 2-16:1) acyltransferase, ER membrane (EC 2.3.1.158), encoded by LRO1.
- diglyceride (1-16:0, 2-16:1) + phosphatidylcholine (1-18:0, 2-16:1) <-> triglyceride (1-16:0, 2-16:1, 3-16:1) + 1-acylglycerophosphocholine (18:0) in the endoplasmic reticulum membrane. PC (1-18:0, 2-16:1) diacylglycerol (1-16:0, 2-16:1) acyltransferase, ER membrane (EC 2.3.1.158), encoded by LRO1.
- diglyceride (1-16:0, 2-16:1) + phosphatidylcholine (1-18:1, 2-16:1) <-> triglyceride (1-16:0, 2-16:1, 3-16:1) + 1-acylglycerophosphocholine (18:1) in the endoplasmic reticulum membrane. PC (1-18:1, 2-16:1) diacylglycerol (1-16:0, 2-16:1) acyltransferase, ER membrane (EC 2.3.1.158), encoded by LRO1.
- diglyceride (1-16:0, 2-16:1) + phosphatidylcholine (1-18:1, 2-18:1) <-> triglyceride (1-16:0, 2-16:1, 3-18:1) + 1-acylglycerophosphocholine (18:1) in the endoplasmic reticulum membrane. PC (1-18:1, 2-18:1) diacylglycerol (1-16:0, 2-16:1) acyltransferase, ER membrane (EC 2.3.1.158), encoded by LRO1.
- diglyceride (1-16:0, 2-16:1) + phosphatidylethanolamine (1-16:0, 2-18:1) <-> triglyceride (1-16:0, 2-16:1, 3-18:1) + 1-acylglycerophosphoethanolamine (16:0) in the endoplasmic reticulum membrane. PE (1-16:0, 2-18:1) diacylglycerol (1-16:0, 2-16:1) acyltransferase, ER membrane (EC 2.3.1.158), encoded by LRO1.
- diglyceride (1-16:0, 2-16:1) + phosphatidylethanolamine (1-16:1, 2-18:1) <-> triglyceride (1-16:0, 2-16:1, 3-18:1) + 1-acylglycerophosphoethanolamine (16:1) in the endoplasmic reticulum membrane. PE (1-16:1, 2-18:1) diacylglycerol (1-16:0, 2-16:1) acyltransferase, ER membrane (EC 2.3.1.158), encoded by LRO1.
- diglyceride (1-16:0, 2-16:1) + phosphatidylethanolamine (1-18:0, 2-18:1) <-> triglyceride (1-16:0, 2-16:1, 3-18:1) + 1-acylglycerophosphoethanolamine (18:0) in the endoplasmic reticulum membrane. PE (1-18:0, 2-18:1) diacylglycerol (1-16:0, 2-16:1) acyltransferase, ER membrane (EC 2.3.1.158), encoded by LRO1.
- diglyceride (1-16:0, 2-16:1) + phosphatidylethanolamine (1-18:1, 2-18:1) <-> triglyceride (1-16:0, 2-16:1, 3-18:1) + 1-acylglycerophosphoethanolamine (18:1) in the endoplasmic reticulum membrane. PE (1-18:1, 2-18:1) diacylglycerol (1-16:0, 2-16:1) acyltransferase, ER membrane (EC 2.3.1.158), encoded by LRO1.
- diglyceride (1-16:0, 2-16:1) + phosphatidylcholine (1-16:0, 2-18:1) <-> triglyceride (1-16:0, 2-16:1, 3-18:1) + 1-acylglycerophosphocholine (16:0) in the endoplasmic reticulum membrane. PC (1-16:0, 2-18:1) diacylglycerol (1-16:0, 2-16:1) acyltransferase, ER membrane (EC 2.3.1.158), encoded by LRO1.
- diglyceride (1-16:0, 2-16:1) + phosphatidylcholine (1-16:1, 2-18:1) <-> triglyceride (1-16:0, 2-16:1, 3-18:1) + 1-acylglycerophosphocholine (16:1) in the endoplasmic reticulum membrane. PC (1-16:1, 2-18:1) diacylglycerol (1-16:0, 2-16:1) acyltransferase, ER membrane (EC 2.3.1.158), encoded by LRO1.
- diglyceride (1-16:0, 2-16:1) + phosphatidylcholine (1-18:0, 2-18:1) <-> triglyceride (1-16:0, 2-16:1, 3-18:1) + 1-acylglycerophosphocholine (18:0) in the endoplasmic reticulum membrane. PC (1-18:0, 2-18:1) diacylglycerol (1-16:0, 2-16:1) acyltransferase, ER membrane (EC 2.3.1.158), encoded by LRO1.
- diglyceride (1-16:1, 2-16:1) + phosphatidylcholine (1-18:0, 2-16:1) <-> triglyceride (1-16:1, 2-16:1, 3-16:1) + 1-acylglycerophosphocholine (18:0) in the endoplasmic reticulum membrane. PC (1-18:0, 2-16:1) diacylglycerol (1-16:1, 2-16:1) acyltransferase, ER membrane (EC 2.3.1.158), encoded by LRO1.
- diglyceride (1-16:1, 2-16:1) + phosphatidylethanolamine (1-16:0, 2-16:1) <-> triglyceride (1-16:1, 2-16:1, 3-16:1) + 1-acylglycerophosphoethanolamine (16:0) in the endoplasmic reticulum membrane. PE (1-16:0, 2-16:1) diacylglycerol (1-16:1, 2-16:1) acyltransferase, ER membrane (EC 2.3.1.158), encoded by LRO1.
- diglyceride (1-16:1, 2-16:1) + phosphatidylethanolamine (1-16:1, 2-16:1) <-> triglyceride (1-16:1, 2-16:1, 3-16:1) + 1-acylglycerophosphoethanolamine (16:1) in the endoplasmic reticulum membrane. PE (1-16:1, 2-16:1) diacylglycerol (1-16:1, 2-16:1) acyltransferase, ER membrane (EC 2.3.1.158), encoded by LRO1.
- diglyceride (1-16:1, 2-16:1) + phosphatidylethanolamine (1-18:0, 2-16:1) <-> triglyceride (1-16:1, 2-16:1, 3-16:1) + 1-acylglycerophosphoethanolamine (18:0) in the endoplasmic reticulum membrane. PE (1-18:0, 2-16:1) diacylglycerol (1-16:1, 2-16:1) acyltransferase, ER membrane (EC 2.3.1.158), encoded by LRO1.
- diglyceride (1-16:1, 2-16:1) + phosphatidylethanolamine (1-18:1, 2-16:1) <-> triglyceride (1-16:1, 2-16:1, 3-16:1) + 1-acylglycerophosphoethanolamine (18:1) in the endoplasmic reticulum membrane. PE (1-18:1, 2-16:1) diacylglycerol (1-16:1, 2-16:1) acyltransferase, ER membrane (EC 2.3.1.158), encoded by LRO1.
- diglyceride (1-16:1, 2-16:1) + phosphatidylcholine (1-16:0, 2-16:1) <-> triglyceride (1-16:1, 2-16:1, 3-16:1) + 1-acylglycerophosphocholine (16:0) in the endoplasmic reticulum membrane. PC (1-16:0, 2-16:1) diacylglycerol (1-16:1, 2-16:1) acyltransferase, ER membrane (EC 2.3.1.158), encoded by LRO1.
- diglyceride (1-16:1, 2-16:1) + phosphatidylcholine (1-16:1, 2-16:1) <-> triglyceride (1-16:1, 2-16:1, 3-16:1) + 1-acylglycerophosphocholine (16:1) in the endoplasmic reticulum membrane. PC (1-16:1, 2-16:1) diacylglycerol (1-16:1, 2-16:1) acyltransferase, ER membrane (EC 2.3.1.158), encoded by LRO1.
- diglyceride (1-16:1, 2-16:1) + phosphatidylcholine (1-18:1, 2-16:1) <-> triglyceride (1-16:1, 2-16:1, 3-16:1) + 1-acylglycerophosphocholine (18:1) in the endoplasmic reticulum membrane. PC (1-18:1, 2-16:1) diacylglycerol (1-16:1, 2-16:1) acyltransferase, ER membrane (EC 2.3.1.158), encoded by LRO1.
- diglyceride (1-16:1, 2-16:1) + phosphatidylcholine (1-18:1, 2-18:1) <-> triglyceride (1-16:1, 2-16:1, 3-18:1) + 1-acylglycerophosphocholine (18:1) in the endoplasmic reticulum membrane. PC (1-18:1, 2-18:1) diacylglycerol (1-16:1, 2-16:1) acyltransferase, ER membrane (EC 2.3.1.158), encoded by LRO1.
- diglyceride (1-16:1, 2-16:1) + phosphatidylethanolamine (1-16:0, 2-18:1) <-> triglyceride (1-16:1, 2-16:1, 3-18:1) + 1-acylglycerophosphoethanolamine (16:0) in the endoplasmic reticulum membrane. PE (1-16:0, 2-18:1) diacylglycerol (1-16:1, 2-16:1) acyltransferase, ER membrane (EC 2.3.1.158), encoded by LRO1.
- diglyceride (1-16:1, 2-16:1) + phosphatidylethanolamine (1-16:1, 2-18:1) <-> triglyceride (1-16:1, 2-16:1, 3-18:1) + 1-acylglycerophosphoethanolamine (16:1) in the endoplasmic reticulum membrane. PE (1-16:1, 2-18:1) diacylglycerol (1-16:1, 2-16:1) acyltransferase, ER membrane (EC 2.3.1.158), encoded by LRO1.
- diglyceride (1-16:1, 2-16:1) + phosphatidylethanolamine (1-18:0, 2-18:1) <-> triglyceride (1-16:1, 2-16:1, 3-18:1) + 1-acylglycerophosphoethanolamine (18:0) in the endoplasmic reticulum membrane. PE (1-18:0, 2-18:1) diacylglycerol (1-16:1, 2-16:1) acyltransferase, ER membrane (EC 2.3.1.158), encoded by LRO1.
- diglyceride (1-16:1, 2-16:1) + phosphatidylethanolamine (1-18:1, 2-18:1) <-> triglyceride (1-16:1, 2-16:1, 3-18:1) + 1-acylglycerophosphoethanolamine (18:1) in the endoplasmic reticulum membrane. PE (1-18:1, 2-18:1) diacylglycerol (1-16:1, 2-16:1) acyltransferase, ER membrane (EC 2.3.1.158), encoded by LRO1.
- diglyceride (1-16:1, 2-16:1) + phosphatidylcholine (1-16:0, 2-18:1) <-> triglyceride (1-16:1, 2-16:1, 3-18:1) + 1-acylglycerophosphocholine (16:0) in the endoplasmic reticulum membrane. PC (1-16:0, 2-18:1) diacylglycerol (1-16:1, 2-16:1) acyltransferase, ER membrane (EC 2.3.1.158), encoded by LRO1.
- diglyceride (1-16:1, 2-16:1) + phosphatidylcholine (1-16:1, 2-18:1) <-> triglyceride (1-16:1, 2-16:1, 3-18:1) + 1-acylglycerophosphocholine (16:1) in the endoplasmic reticulum membrane. PC (1-16:1, 2-18:1) diacylglycerol (1-16:1, 2-16:1) acyltransferase, ER membrane (EC 2.3.1.158), encoded by LRO1.
- diglyceride (1-16:1, 2-16:1) + phosphatidylcholine (1-18:0, 2-18:1) <-> triglyceride (1-16:1, 2-16:1, 3-18:1) + 1-acylglycerophosphocholine (18:0) in the endoplasmic reticulum membrane. PC (1-18:0, 2-18:1) diacylglycerol (1-16:1, 2-16:1) acyltransferase, ER membrane (EC 2.3.1.158), encoded by LRO1.
- diglyceride (1-18:0, 2-16:1) + phosphatidylcholine (1-18:0, 2-16:1) <-> triglyceride (1-18:0, 2-16:1, 3-16:1) + 1-acylglycerophosphocholine (18:0) in the endoplasmic reticulum membrane. PC (1-18:0, 2-16:1) diacylglycerol (1-18:0, 2-16:1) acyltransferase, ER membrane (EC 2.3.1.158), encoded by LRO1.
- diglyceride (1-18:0, 2-16:1) + phosphatidylethanolamine (1-16:0, 2-16:1) <-> triglyceride (1-18:0, 2-16:1, 3-16:1) + 1-acylglycerophosphoethanolamine (16:0) in the endoplasmic reticulum membrane. PE (1-16:0, 2-16:1) diacylglycerol (1-18:0, 2-16:1) acyltransferase, ER membrane (EC 2.3.1.158), encoded by LRO1.
- diglyceride (1-18:0, 2-16:1) + phosphatidylethanolamine (1-16:1, 2-16:1) <-> triglyceride (1-18:0, 2-16:1, 3-16:1) + 1-acylglycerophosphoethanolamine (16:1) in the endoplasmic reticulum membrane. PE (1-16:1, 2-16:1) diacylglycerol (1-18:0, 2-16:1) acyltransferase, ER membrane (EC 2.3.1.158), encoded by LRO1.
- diglyceride (1-18:0, 2-16:1) + phosphatidylethanolamine (1-18:0, 2-16:1) <-> triglyceride (1-18:0, 2-16:1, 3-16:1) + 1-acylglycerophosphoethanolamine (18:0) in the endoplasmic reticulum membrane. PE (1-18:0, 2-16:1) diacylglycerol (1-18:0, 2-16:1) acyltransferase, ER membrane (EC 2.3.1.158), encoded by LRO1.
- diglyceride (1-18:0, 2-16:1) + phosphatidylethanolamine (1-18:1, 2-16:1) <-> triglyceride (1-18:0, 2-16:1, 3-16:1) + 1-acylglycerophosphoethanolamine (18:1) in the endoplasmic reticulum membrane. PE (1-18:1, 2-16:1) diacylglycerol (1-18:0, 2-16:1) acyltransferase, ER membrane (EC 2.3.1.158), encoded by LRO1.
- diglyceride (1-18:0, 2-16:1) + phosphatidylcholine (1-16:0, 2-16:1) <-> triglyceride (1-18:0, 2-16:1, 3-16:1) + 1-acylglycerophosphocholine (16:0) in the endoplasmic reticulum membrane. PC (1-16:0, 2-16:1) diacylglycerol (1-18:0, 2-16:1) acyltransferase, ER membrane (EC 2.3.1.158), encoded by LRO1.
- diglyceride (1-18:0, 2-16:1) + phosphatidylcholine (1-16:1, 2-16:1) <-> triglyceride (1-18:0, 2-16:1, 3-16:1) + 1-acylglycerophosphocholine (16:1) in the endoplasmic reticulum membrane. PC (1-16:1, 2-16:1) diacylglycerol (1-18:0, 2-16:1) acyltransferase, ER membrane (EC 2.3.1.158), encoded by LRO1.
- diglyceride (1-18:0, 2-16:1) + phosphatidylcholine (1-18:1, 2-16:1) <-> triglyceride (1-18:0, 2-16:1, 3-16:1) + 1-acylglycerophosphocholine (18:1) in the endoplasmic reticulum membrane. PC (1-18:1, 2-16:1) diacylglycerol (1-18:0, 2-16:1) acyltransferase, ER membrane (EC 2.3.1.158), encoded by LRO1.
- diglyceride (1-18:0, 2-16:1) + phosphatidylcholine (1-18:1, 2-18:1) <-> triglyceride (1-18:0, 2-16:1, 3-18:1) + 1-acylglycerophosphocholine (18:1) in the endoplasmic reticulum membrane. PC (1-18:1, 2-18:1) diacylglycerol (1-18:0, 2-16:1) acyltransferase, ER membrane (EC 2.3.1.158), encoded by LRO1.
- diglyceride (1-18:0, 2-16:1) + phosphatidylethanolamine (1-16:0, 2-18:1) <-> triglyceride (1-18:0, 2-16:1, 3-18:1) + 1-acylglycerophosphoethanolamine (16:0) in the endoplasmic reticulum membrane. PE (1-16:0, 2-18:1) diacylglycerol (1-18:0, 2-16:1) acyltransferase, ER membrane (EC 2.3.1.158), encoded by LRO1.
- diglyceride (1-18:0, 2-16:1) + phosphatidylethanolamine (1-16:1, 2-18:1) <-> triglyceride (1-18:0, 2-16:1, 3-18:1) + 1-acylglycerophosphoethanolamine (16:1) in the endoplasmic reticulum membrane. PE (1-16:1, 2-18:1) diacylglycerol (1-18:0, 2-16:1) acyltransferase, ER membrane (EC 2.3.1.158), encoded by LRO1.
- diglyceride (1-18:0, 2-16:1) + phosphatidylethanolamine (1-18:0, 2-18:1) <-> triglyceride (1-18:0, 2-16:1, 3-18:1) + 1-acylglycerophosphoethanolamine (18:0) in the endoplasmic reticulum membrane. PE (1-18:0, 2-18:1) diacylglycerol (1-18:0, 2-16:1) acyltransferase, ER membrane (EC 2.3.1.158), encoded by LRO1.
- diglyceride (1-18:0, 2-16:1) + phosphatidylethanolamine (1-18:1, 2-18:1) <-> triglyceride (1-18:0, 2-16:1, 3-18:1) + 1-acylglycerophosphoethanolamine (18:1) in the endoplasmic reticulum membrane. PE (1-18:1, 2-18:1) diacylglycerol (1-18:0, 2-16:1) acyltransferase, ER membrane (EC 2.3.1.158), encoded by LRO1.
- diglyceride (1-18:0, 2-16:1) + phosphatidylcholine (1-16:0, 2-18:1) <-> triglyceride (1-18:0, 2-16:1, 3-18:1) + 1-acylglycerophosphocholine (16:0) in the endoplasmic reticulum membrane. PC (1-16:0, 2-18:1) diacylglycerol (1-18:0, 2-16:1) acyltransferase, ER membrane (EC 2.3.1.158), encoded by LRO1.
- diglyceride (1-18:0, 2-16:1) + phosphatidylcholine (1-16:1, 2-18:1) <-> triglyceride (1-18:0, 2-16:1, 3-18:1) + 1-acylglycerophosphocholine (16:1) in the endoplasmic reticulum membrane. PC (1-16:1, 2-18:1) diacylglycerol (1-18:0, 2-16:1) acyltransferase, ER membrane (EC 2.3.1.158), encoded by LRO1.
- diglyceride (1-18:0, 2-16:1) + phosphatidylcholine (1-18:0, 2-18:1) <-> triglyceride (1-18:0, 2-16:1, 3-18:1) + 1-acylglycerophosphocholine (18:0) in the endoplasmic reticulum membrane. PC (1-18:0, 2-18:1) diacylglycerol (1-18:0, 2-16:1) acyltransferase, ER membrane (EC 2.3.1.158), encoded by LRO1.
- diglyceride (1-18:1, 2-16:1) + phosphatidylcholine (1-18:0, 2-16:1) <-> triglyceride (1-18:1, 2-16:1, 3-16:1) + 1-acylglycerophosphocholine (18:0) in the endoplasmic reticulum membrane. PC (1-18:0, 2-16:1) diacylglycerol (1-18:1, 2-16:1) acyltransferase, ER membrane (EC 2.3.1.158), encoded by LRO1.
- diglyceride (1-18:1, 2-16:1) + phosphatidylethanolamine (1-16:0, 2-16:1) <-> triglyceride (1-18:1, 2-16:1, 3-16:1) + 1-acylglycerophosphoethanolamine (16:0) in the endoplasmic reticulum membrane. PE (1-16:0, 2-16:1) diacylglycerol (1-18:1, 2-16:1) acyltransferase, ER membrane (EC 2.3.1.158), encoded by LRO1.
- diglyceride (1-18:1, 2-16:1) + phosphatidylethanolamine (1-16:1, 2-16:1) <-> triglyceride (1-18:1, 2-16:1, 3-16:1) + 1-acylglycerophosphoethanolamine (16:1) in the endoplasmic reticulum membrane. PE (1-16:1, 2-16:1) diacylglycerol (1-18:1, 2-16:1) acyltransferase, ER membrane (EC 2.3.1.158), encoded by LRO1.
- diglyceride (1-18:1, 2-16:1) + phosphatidylethanolamine (1-18:0, 2-16:1) <-> triglyceride (1-18:1, 2-16:1, 3-16:1) + 1-acylglycerophosphoethanolamine (18:0) in the endoplasmic reticulum membrane. PE (1-18:0, 2-16:1) diacylglycerol (1-18:1, 2-16:1) acyltransferase, ER membrane (EC 2.3.1.158), encoded by LRO1.
- diglyceride (1-18:1, 2-16:1) + phosphatidylethanolamine (1-18:1, 2-16:1) <-> triglyceride (1-18:1, 2-16:1, 3-16:1) + 1-acylglycerophosphoethanolamine (18:1) in the endoplasmic reticulum membrane. PE (1-18:1, 2-16:1) diacylglycerol (1-18:1, 2-16:1) acyltransferase, ER membrane (EC 2.3.1.158), encoded by LRO1.
- diglyceride (1-18:1, 2-16:1) + phosphatidylcholine (1-16:0, 2-16:1) <-> triglyceride (1-18:1, 2-16:1, 3-16:1) + 1-acylglycerophosphocholine (16:0) in the endoplasmic reticulum membrane. PC (1-16:0, 2-16:1) diacylglycerol (1-18:1, 2-16:1) acyltransferase, ER membrane (EC 2.3.1.158), encoded by LRO1.
- diglyceride (1-18:1, 2-16:1) + phosphatidylcholine (1-16:1, 2-16:1) <-> triglyceride (1-18:1, 2-16:1, 3-16:1) + 1-acylglycerophosphocholine (16:1) in the endoplasmic reticulum membrane. PC (1-16:1, 2-16:1) diacylglycerol (1-18:1, 2-16:1) acyltransferase, ER membrane (EC 2.3.1.158), encoded by LRO1.
- diglyceride (1-18:1, 2-16:1) + phosphatidylcholine (1-18:1, 2-16:1) <-> triglyceride (1-18:1, 2-16:1, 3-16:1) + 1-acylglycerophosphocholine (18:1) in the endoplasmic reticulum membrane. PC (1-18:1, 2-16:1) diacylglycerol (1-18:1, 2-16:1) acyltransferase, ER membrane (EC 2.3.1.158), encoded by LRO1.
- diglyceride (1-18:1, 2-16:1) + phosphatidylcholine (1-18:1, 2-18:1) <-> triglyceride (1-18:1, 2-16:1, 3-18:1) + 1-acylglycerophosphocholine (18:1) in the endoplasmic reticulum membrane. PC (1-18:1, 2-18:1) diacylglycerol (1-18:1, 2-16:1) acyltransferase, ER membrane (EC 2.3.1.158), encoded by LRO1.
- diglyceride (1-18:1, 2-16:1) + phosphatidylethanolamine (1-16:0, 2-18:1) <-> triglyceride (1-18:1, 2-16:1, 3-18:1) + 1-acylglycerophosphoethanolamine (16:0) in the endoplasmic reticulum membrane. PE (1-16:0, 2-18:1) diacylglycerol (1-18:1, 2-16:1) acyltransferase, ER membrane (EC 2.3.1.158), encoded by LRO1.
- diglyceride (1-18:1, 2-16:1) + phosphatidylethanolamine (1-16:1, 2-18:1) <-> triglyceride (1-18:1, 2-16:1, 3-18:1) + 1-acylglycerophosphoethanolamine (16:1) in the endoplasmic reticulum membrane. PE (1-16:1, 2-18:1) diacylglycerol (1-18:1, 2-16:1) acyltransferase, ER membrane (EC 2.3.1.158), encoded by LRO1.
- diglyceride (1-18:1, 2-16:1) + phosphatidylethanolamine (1-18:0, 2-18:1) <-> triglyceride (1-18:1, 2-16:1, 3-18:1) + 1-acylglycerophosphoethanolamine (18:0) in the endoplasmic reticulum membrane. PE (1-18:0, 2-18:1) diacylglycerol (1-18:1, 2-16:1) acyltransferase, ER membrane (EC 2.3.1.158), encoded by LRO1.
- diglyceride (1-18:1, 2-16:1) + phosphatidylethanolamine (1-18:1, 2-18:1) <-> triglyceride (1-18:1, 2-16:1, 3-18:1) + 1-acylglycerophosphoethanolamine (18:1) in the endoplasmic reticulum membrane. PE (1-18:1, 2-18:1) diacylglycerol (1-18:1, 2-16:1) acyltransferase, ER membrane (EC 2.3.1.158), encoded by LRO1.
- diglyceride (1-18:1, 2-16:1) + phosphatidylcholine (1-16:0, 2-18:1) <-> triglyceride (1-18:1, 2-16:1, 3-18:1) + 1-acylglycerophosphocholine (16:0) in the endoplasmic reticulum membrane. PC (1-16:0, 2-18:1) diacylglycerol (1-18:1, 2-16:1) acyltransferase, ER membrane (EC 2.3.1.158), encoded by LRO1.
- diglyceride (1-18:1, 2-16:1) + phosphatidylcholine (1-16:1, 2-18:1) <-> triglyceride (1-18:1, 2-16:1, 3-18:1) + 1-acylglycerophosphocholine (16:1) in the endoplasmic reticulum membrane. PC (1-16:1, 2-18:1) diacylglycerol (1-18:1, 2-16:1) acyltransferase, ER membrane (EC 2.3.1.158), encoded by LRO1.
- diglyceride (1-18:1, 2-16:1) + phosphatidylcholine (1-18:0, 2-18:1) <-> triglyceride (1-18:1, 2-16:1, 3-18:1) + 1-acylglycerophosphocholine (18:0) in the endoplasmic reticulum membrane. PC (1-18:0, 2-18:1) diacylglycerol (1-18:1, 2-16:1) acyltransferase, ER membrane (EC 2.3.1.158), encoded by LRO1.
- diglyceride (1-16:0, 2-18:1) + phosphatidylcholine (1-18:0, 2-16:1) <-> triglyceride (1-16:0, 2-18:1, 3-16:1) + 1-acylglycerophosphocholine (18:0) in the endoplasmic reticulum membrane. PC (1-18:0, 2-16:1) diacylglycerol (1-16:0, 2-18:1) acyltransferase, ER membrane (EC 2.3.1.158), encoded by LRO1.
- diglyceride (1-16:0, 2-18:1) + phosphatidylethanolamine (1-16:0, 2-16:1) <-> triglyceride (1-16:0, 2-18:1, 3-16:1) + 1-acylglycerophosphoethanolamine (16:0) in the endoplasmic reticulum membrane. PE (1-16:0, 2-16:1) diacylglycerol (1-16:0, 2-18:1) acyltransferase, ER membrane (EC 2.3.1.158), encoded by LRO1.
- diglyceride (1-16:0, 2-18:1) + phosphatidylethanolamine (1-16:1, 2-16:1) <-> triglyceride (1-16:0, 2-18:1, 3-16:1) + 1-acylglycerophosphoethanolamine (16:1) in the endoplasmic reticulum membrane. PE (1-16:1, 2-16:1) diacylglycerol (1-16:0, 2-18:1) acyltransferase, ER membrane (EC 2.3.1.158), encoded by LRO1.
- diglyceride (1-16:0, 2-18:1) + phosphatidylethanolamine (1-18:0, 2-16:1) <-> triglyceride (1-16:0, 2-18:1, 3-16:1) + 1-acylglycerophosphoethanolamine (18:0) in the endoplasmic reticulum membrane. PE (1-18:0, 2-16:1) diacylglycerol (1-16:0, 2-18:1) acyltransferase, ER membrane (EC 2.3.1.158), encoded by LRO1.
- diglyceride (1-16:0, 2-18:1) + phosphatidylethanolamine (1-18:1, 2-16:1) <-> triglyceride (1-16:0, 2-18:1, 3-16:1) + 1-acylglycerophosphoethanolamine (18:1) in the endoplasmic reticulum membrane. PE (1-18:1, 2-16:1) diacylglycerol (1-16:0, 2-18:1) acyltransferase, ER membrane (EC 2.3.1.158), encoded by LRO1.
- diglyceride (1-16:0, 2-18:1) + phosphatidylcholine (1-16:0, 2-16:1) <-> triglyceride (1-16:0, 2-18:1, 3-16:1) + 1-acylglycerophosphocholine (16:0) in the endoplasmic reticulum membrane. PC (1-16:0, 2-16:1) diacylglycerol (1-16:0, 2-18:1) acyltransferase, ER membrane (EC 2.3.1.158), encoded by LRO1.
- diglyceride (1-16:0, 2-18:1) + phosphatidylcholine (1-16:1, 2-16:1) <-> triglyceride (1-16:0, 2-18:1, 3-16:1) + 1-acylglycerophosphocholine (16:1) in the endoplasmic reticulum membrane. PC (1-16:1, 2-16:1) diacylglycerol (1-16:0, 2-18:1) acyltransferase, ER membrane (EC 2.3.1.158), encoded by LRO1.
- diglyceride (1-16:0, 2-18:1) + phosphatidylcholine (1-18:1, 2-16:1) <-> triglyceride (1-16:0, 2-18:1, 3-16:1) + 1-acylglycerophosphocholine (18:1) in the endoplasmic reticulum membrane. PC (1-18:1, 2-16:1) diacylglycerol (1-16:0, 2-18:1) acyltransferase, ER membrane (EC 2.3.1.158), encoded by LRO1.
- diglyceride (1-16:0, 2-18:1) + phosphatidylcholine (1-18:1, 2-18:1) <-> triglyceride (1-16:0, 2-18:1, 3-18:1) + 1-acylglycerophosphocholine (18:1) in the endoplasmic reticulum membrane. PC (1-18:1, 2-18:1) diacylglycerol (1-16:0, 2-18:1) acyltransferase, ER membrane (EC 2.3.1.158), encoded by LRO1.
- diglyceride (1-16:0, 2-18:1) + phosphatidylethanolamine (1-16:0, 2-18:1) <-> triglyceride (1-16:0, 2-18:1, 3-18:1) + 1-acylglycerophosphoethanolamine (16:0) in the endoplasmic reticulum membrane. PE (1-16:0, 2-18:1) diacylglycerol (1-16:0, 2-18:1) acyltransferase, ER membrane (EC 2.3.1.158), encoded by LRO1.
- diglyceride (1-16:0, 2-18:1) + phosphatidylethanolamine (1-16:1, 2-18:1) <-> triglyceride (1-16:0, 2-18:1, 3-18:1) + 1-acylglycerophosphoethanolamine (16:1) in the endoplasmic reticulum membrane. PE (1-16:1, 2-18:1) diacylglycerol (1-16:0, 2-18:1) acyltransferase, ER membrane (EC 2.3.1.158), encoded by LRO1.
- diglyceride (1-16:0, 2-18:1) + phosphatidylethanolamine (1-18:0, 2-18:1) <-> triglyceride (1-16:0, 2-18:1, 3-18:1) + 1-acylglycerophosphoethanolamine (18:0) in the endoplasmic reticulum membrane. PE (1-18:0, 2-18:1) diacylglycerol (1-16:0, 2-18:1) acyltransferase, ER membrane (EC 2.3.1.158), encoded by LRO1.
- diglyceride (1-16:0, 2-18:1) + phosphatidylethanolamine (1-18:1, 2-18:1) <-> triglyceride (1-16:0, 2-18:1, 3-18:1) + 1-acylglycerophosphoethanolamine (18:1) in the endoplasmic reticulum membrane. PE (1-18:1, 2-18:1) diacylglycerol (1-16:0, 2-18:1) acyltransferase, ER membrane (EC 2.3.1.158), encoded by LRO1.
- diglyceride (1-16:0, 2-18:1) + phosphatidylcholine (1-16:0, 2-18:1) <-> triglyceride (1-16:0, 2-18:1, 3-18:1) + 1-acylglycerophosphocholine (16:0) in the endoplasmic reticulum membrane. PC (1-16:0, 2-18:1) diacylglycerol (1-16:0, 2-18:1) acyltransferase, ER membrane (EC 2.3.1.158), encoded by LRO1.
- diglyceride (1-16:0, 2-18:1) + phosphatidylcholine (1-16:1, 2-18:1) <-> triglyceride (1-16:0, 2-18:1, 3-18:1) + 1-acylglycerophosphocholine (16:1) in the endoplasmic reticulum membrane. PC (1-16:1, 2-18:1) diacylglycerol (1-16:0, 2-18:1) acyltransferase, ER membrane (EC 2.3.1.158), encoded by LRO1.
- diglyceride (1-16:0, 2-18:1) + phosphatidylcholine (1-18:0, 2-18:1) <-> triglyceride (1-16:0, 2-18:1, 3-18:1) + 1-acylglycerophosphocholine (18:0) in the endoplasmic reticulum membrane. PC (1-18:0, 2-18:1) diacylglycerol (1-16:0, 2-18:1) acyltransferase, ER membrane (EC 2.3.1.158), encoded by LRO1.
- diglyceride (1-16:1, 2-18:1) + phosphatidylcholine (1-18:0, 2-16:1) <-> triglyceride (1-16:1, 2-18:1, 3-16:1) + 1-acylglycerophosphocholine (18:0) in the endoplasmic reticulum membrane. PC (1-18:0, 2-16:1) diacylglycerol (1-16:1, 2-18:1) acyltransferase, ER membrane (EC 2.3.1.158), encoded by LRO1.

Subsystem: Glycerolipid metabolism